Organism: Aspergillus sclerotiicarbonarius CBS 121057. Proteins placed by automatic annotation (unreviewed entries).

Sub-pathway: S-methyl-5-thio-alpha-D-ribose 1-phosphate from S-methyl-5'-thioadenosine (phosphorylase route)
Step 1 of 1: S-methyl-5'-thioadenosine phosphorylase (EC 2.4.2.28). Genes: BO78DRAFT_408250 (A0A319FFC8)
  S-methyl-5'-thioadenosine + phosphate = 5-(methylsulfanyl)-alpha-D-ribose 1-phosphate + adenine [RHEA:11852]

Sub-pathway: L-methionine from S-methyl-5-thio-alpha-D-ribose 1-phosphate
Step 1 of 6: S-methyl-5-thioribose-1-phosphate isomerase (EC 5.3.1.23). Genes: MRI1 (BO78DRAFT_459407, A0A319EN42)
  5-(methylsulfanyl)-alpha-D-ribose 1-phosphate = 5-(methylsulfanyl)-D-ribulose 1-phosphate [RHEA:19989]
Step 2 of 6: methylthioribulose 1-phosphate dehydratase (EC 4.2.1.109). Genes: MDE1 (BO78DRAFT_392223, A0A319F7V5)
  5-(methylsulfanyl)-D-ribulose 1-phosphate = 5-methylsulfanyl-2,3-dioxopentyl phosphate + H2O [RHEA:15549]
Step 5 of 6: acireductone dioxygenase (Ni(2+)-requiring) (EC 1.13.11.53); acireductone dioxygenase (Fe(2+)-requiring) (EC 1.13.11.54). Genes: ADI1 (BO78DRAFT_393774, A0A319ETS2)
  1,2-dihydroxy-5-(methylsulfanyl)pent-1-en-3-one + O2 = 3-(methylsulfanyl)propanoate + CO + formate + 2 H(+) [RHEA:14161]
  1,2-dihydroxy-5-(methylsulfanyl)pent-1-en-3-one + O2 = 4-methylsulfanyl-2-oxobutanoate + formate + 2 H(+) [RHEA:24504]

Pathway: L-methionine biosynthesis via salvage pathway (amino-acid biosynthesis) in Aspergillus sclerotiicarbonarius CBS 121057.
